Pathway: Lysosome - Daphnia magna (water flea)
KEGG pathway dmk04142
Organism: Daphnia magna (water flea) (Eukaryotes > Animals > other Arthropods > Crustaceans)
The steps and any description are KEGG's general ones. This genome's genes are matched to them by orthology.
Class: Cellular Processes > Transport and catabolism

Lysosomes are membrane-delimited organelles in animal cells serving as the cell's main digestive compartment to which all sorts of macromolecules are delivered for degradation. They contain more than 40 hydrolases in an acidic environment (pH of about 5). After synthesis in the ER, lysosomal enzymes are decorated with mannose-6-phosphate residues, which are recognized by mannose-6-phosphate receptors in the trans-Golgi network. They are packaged into clathrin-coated vesicles and are transported to late endosomes. Substances for digestion are acquired by the lysosomes via a series of processes including endocytosis, phagocytosis, and autophagy.

Genes:
  Chc (116916619): LOW QUALITY PROTEIN: clathrin heavy chain 1 [K04646]
  AP-2alpha (116930208): LOW QUALITY PROTEIN: AP-2 complex subunit alpha [K11824]
  AP-2mu (116930875): AP-2 complex subunit mu [K11826]
  AP-2sigma (116936476): AP-2 complex subunit sigma [K11827]
  garnet (116929420): LOW QUALITY PROTEIN: AP-3 complex subunit delta-1 [K12396]
  rb (116919604): AP-3 complex subunit beta-1 [K12397]
  carmine (116924871): AP-3 complex subunit mu-1 isoform X1 [K12398]
  or (116923508): AP-3 complex subunit sigma-2 [K12399]
  Blos1 (116930570): biogenesis of lysosome-related organelles complex 1 subunit 1 [K20185]
  Blos2 (116921200): biogenesis of lysosome-related organelles complex 1 subunit 2 isoform X1 [K16750]
  Blos4 (116921116): uncharacterized protein LOC116921116 [K08366]
  Muted (116920098): biogenesis of lysosome-related organelles complex 1 subunit 5 [K20187]
  116920994: biogenesis of lysosome-related organelles complex 1 subunit 6 [K20188]
  123472558: biogenesis of lysosome-related organelles complex 1 subunit 6-like [K20188]
  116926665: SNARE-associated protein Snapin isoform X2 [K20002]
  Dysb (116936572): dysbindin protein homolog isoform X2 [K20189]
  Snap29 (116931822): synaptosomal-associated protein 29 [K08509]
  Syx17 (123469598): syntaxin-17-like [K08491]
  116918363: formylglycine-generating enzyme [K13444; EC 1.8.3.7]
  116915398: lysosome membrane protein 2 [K12384]
  116915399: LOW QUALITY PROTEIN: lysosome membrane protein 2 [K12384]
  116921340: lysosome membrane protein 2 [K12384]
  AP-1gamma (116920208): AP-1 complex subunit gamma-1 isoform X1 [K12391]
  AP-1-2beta (116930612): AP-1 complex subunit beta-1 [K12392]
  AP-1mu (116933486): AP-1 complex subunit mu-1 [K12393]
  AP-1sigma (116920112): AP-1 complex subunit sigma-2 isoform X1 [K12394]
  116936618: uncharacterized protein LOC116936618 [K12403]
  Gga (116918372): ADP-ribosylation factor-binding protein GGA1 [K12404]
  116919203: uncharacterized protein LOC116919203 isoform X1 [K19023]
  Sptz (116932847): uncharacterized protein LOC116932847 [K19027]
  Cln3 (116930635): battenin isoform X1 [K12389]
  Vps29 (116919060): vacuolar protein sorting-associated protein 29 [K18467]
  Vps35 (116928863): LOW QUALITY PROTEIN: vacuolar protein sorting-associated protein 35 [K18468]
  Rab7 (116916455): ras-related protein Rab-7a [K07897; EC 3.6.5.2]
  116924961: pleckstrin homology domain-containing family M member 1 [K23282]
  116919536: V-type proton ATPase catalytic subunit [K02145; EC 7.1.2.2]
  Vha55 (116929971): V-type proton ATPase subunit [K02147]
  Vha44 (116919561): V-type proton ATPase subunit [K02148]
